A KEGG organism pathway
Organism: Tardiphaga robiniae (Prokaryotes > Bacteria > Alphaproteobacteria > Tardiphaga)
Genes are placed on KEGG's reference pathway by orthology. The organism may not use every step.

Interactions and regulation (reference wiring, genes placed by orthology)
* Sulfate/Thiosulfate is linked to the complex of HB776_15805 [cysA] + cysW + cysT + cysP (relation type not given).
* Orthophosphate is linked to the complex of pstB + pstA + pstC + pstS (relation type not given).
* Nitrate/Nitrite/Cyanate is linked to the complex of HB776_13615 [nrtC]/HB776_14800 [nrtC] + ntrB + HB776_13625 [nrtA]/HB776_14810 [nrtA] (relation type not given).
* Orthophosphoric monoester is linked to the complex of phnC + phnE + phnD (relation type not given).
* Taurine is linked to HB776_02505 [tauA] (relation type not given).
* Alkanesulfonate is linked to the complex of HB776_00395 [ssuB] group (HB776_00395 [ssuB], HB776_09265 [ssuB], HB776_22765 [ssuB], HB776_27715 [ssuB], HB776_02040 [ssuB], HB776_07410 [ssuB], HB776_00470 [ssuB], HB776_02845 [ssuB], HB776_09365 [ssuB]) + ssuC group (ssuC, HB776_00400 [ssuC], HB776_09260 [ssuC], HB776_09255 [ssuC], HB776_27720 [ssuC], HB776_00465 [ssuC], HB776_02035 [ssuC], HB776_07405 [ssuC], HB776_09360 [ssuC], HB776_02850 [ssuC]) + HB776_00460 [ssuA] group (HB776_00460 [ssuA], HB776_00390 [ssuA], HB776_07440 [ssuA], HB776_09270 [ssuA], HB776_12110 [ssuA], HB776_12115 [ssuA], HB776_27725 [ssuA], HB776_28260 [ssuA], HB776_02045 [ssuA], HB776_07400 [ssuA], HB776_02860 [ssuA], HB776_00475 [ssuA], HB776_09355 [ssuA]) (relation type not given).
* L-Glutamate/L-Aspartate is linked to the complex of HB776_20100 [gltL] + HB776_20110 [gltJ] + HB776_20105 [gltK] + HB776_20115 [gltI] (relation type not given).
* Fe3+ is linked to the complex of HB776_19605 [afuB] + HB776_19600 [afuA] (relation type not given).
* Molybdate is linked to the complex of modC + modB + HB776_14920 [modA] (relation type not given).
* L-Amino acid is linked to the complex of HB776_08145 [aapP] + HB776_08150 [aapM] + HB776_08155 [aapQ] + HB776_08160 [aapJ]/HB776_22580 [aapJ] (relation type not given).
* Lipoprotein is linked to the complex of HB776_06520 [lolD] + HB776_06515 [lolC_E_F] (relation type not given).
* Putrescine is linked to the complex of HB776_19635 [potI] + HB776_19645 [potG] + HB776_05095 [potF] + HB776_19640 [potH] (relation type not given).
* Lipopolysaccharide is linked to the complex of lptB + lptG + lptF (relation type not given).
* Heme is linked to the complex of ccmA + ccmB + HB776_23520 [ccmC] (relation type not given).
* Maltose/Maltodextrin is linked to ugpC (relation type not given).
* Betaine/Choline/L-Proline is linked to the complex of HB776_02840 [opuA] + HB776_02835 [opuC] (relation type not given).
* Galactose oligosaccharide/Cyclomaltodextrin/Maltodextrin is linked to ugpC (relation type not given).
* L-Valine/L-Leucine/L-Isoleucine is linked to the complex of HB776_08065 [livF] group (HB776_08065 [livF], HB776_00490 [livF], HB776_00700 [livF], HB776_04850 [livF], HB776_01675 [livF], HB776_03260 [livF], HB776_03225 [livF], HB776_03340 [livF], HB776_09425 [livF], HB776_09470 [livF], HB776_13315 [livF], HB776_15235 [livF], HB776_13880 [livF], HB776_17885 [livF], HB776_17950 [livF], HB776_21415 [livF], HB776_22235 [livF], HB776_25925 [livF], HB776_25505 [livF], HB776_25745 [livF], HB776_18440 [livF], HB776_19225 [livF], HB776_21800 [livF], HB776_16010 [livF], HB776_16520 [livF], HB776_10605 [livF], HB776_15360 [livF], HB776_15425 [livF], HB776_27825 [livF], HB776_28660 [livF], HB776_28860 [livF], HB776_29240 [livF], HB776_30685 [livF]) + HB776_08070 [livG] group (HB776_08070 [livG], HB776_13885 [livG], HB776_17890 [livG], HB776_19220 [livG], HB776_16005 [livG], HB776_16495 [livG], HB776_00705 [livG], HB776_04845 [livG], HB776_01680 [livG], HB776_03250 [livG], HB776_03265 [livG], HB776_03335 [livG], HB776_09430 [livG], HB776_09475 [livG], HB776_13310 [livG], HB776_15240 [livG], HB776_17955 [livG], HB776_21420 [livG], HB776_22240 [livG], HB776_25920 [livG], HB776_25500 [livG], HB776_25740 [livG], HB776_18445 [livG], HB776_21805 [livG], HB776_16525 [livG], HB776_00485 [livG], HB776_10610 [livG], HB776_15365 [livG], HB776_15430 [livG], HB776_27830 [livG], HB776_28655 [livG], HB776_28865 [livG], HB776_29245 [livG], HB776_30690 [livG]) + livM group (livM, HB776_00710 [livM], HB776_01685 [livM], HB776_03235 [livM], HB776_03270 [livM], HB776_03330 [livM], HB776_09435 [livM], HB776_09480 [livM], HB776_17960 [livM], HB776_21430 [livM], HB776_22245 [livM], HB776_25935 [livM], HB776_25735 [livM], HB776_18450 [livM], HB776_21810 [livM], HB776_16530 [livM], HB776_10585 [livM], HB776_15245 [livM], HB776_15370 [livM], HB776_15435 [livM], HB776_27835 [livM], HB776_28650 [livM], HB776_28870 [livM], HB776_29250 [livM], HB776_30675 [livM], HB776_00500 [livM]) + HB776_04840 [livH] group (HB776_04840 [livH], HB776_08075 [livH], HB776_00715 [livH], HB776_01690 [livH], HB776_03240 [livH], HB776_03275 [livH], HB776_03325 [livH], HB776_09440 [livH], HB776_09485 [livH], HB776_13300 [livH], HB776_13890 [livH], HB776_17895 [livH], HB776_17965 [livH], HB776_21435 [livH], HB776_22250 [livH], HB776_25930 [livH], HB776_25490 [livH], HB776_25730 [livH], HB776_18455 [livH], HB776_19215 [livH], HB776_21815 [livH], HB776_16000 [livH], HB776_16500 [livH], HB776_16535 [livH], HB776_10590 [livH], HB776_15250 [livH], HB776_15375 [livH], HB776_15440 [livH], HB776_00495 [livH], HB776_27840 [livH], HB776_28645 [livH], HB776_28875 [livH], HB776_29255 [livH], HB776_30680 [livH]) + HB776_04835 [livK] group (HB776_04835 [livK], HB776_08080 [livK], HB776_00720 [livK], HB776_00905 [livK], HB776_01370 [livK], HB776_02490 [livK], HB776_02820 [livK], HB776_06680 [livK], HB776_08845 [livK], HB776_01695 [livK], HB776_01760 [livK], HB776_01765 [livK], HB776_03230 [livK], HB776_03280 [livK], HB776_03320 [livK], HB776_09445 [livK], HB776_09490 [livK], HB776_13320 [livK], HB776_13325 [livK], HB776_13515 [livK], HB776_13895 [livK], HB776_13935 [livK], HB776_14735 [livK], HB776_17900 [livK], HB776_21425 [livK], HB776_21550 [livK], HB776_22255 [livK], HB776_23145 [livK], HB776_27075 [livK], HB776_25485 [livK], HB776_25725 [livK], HB776_18460 [livK], HB776_19210 [livK], HB776_21820 [livK], HB776_21935 [livK], HB776_15910 [livK], HB776_15965 [livK], HB776_15970 [livK], HB776_15975 [livK], HB776_15985 [livK], HB776_16015 [livK], HB776_16020 [livK], HB776_16505 [livK], HB776_16540 [livK], HB776_10595 [livK], HB776_10600 [livK], HB776_15255 [livK], HB776_15380 [livK], HB776_15450 [livK], HB776_15980 [livK], HB776_25915 [livK], HB776_00480 [livK], HB776_17920 [livK], HB776_27590 [livK], HB776_27845 [livK], HB776_28640 [livK], HB776_28880 [livK], HB776_29260 [livK], HB776_30665 [livK], HB776_30670 [livK]) (relation type not given).
* Melibiose/Raffinose/Isomaltotriose is linked to ugpC (relation type not given).
* Mannitol/D-Sorbitol is linked to ugpC (relation type not given).
* D-Methionine is linked to the complex of HB776_12105 [metN] + HB776_12100 [metI] + HB776_00380 [metQ] group (HB776_00380 [metQ], HB776_09500 [metQ], HB776_09510 [metQ], HB776_12095 [metQ], HB776_12120 [metQ]) (relation type not given).
* Urea is linked to the complex of urtE/HB776_18070 [urtE]/HB776_18715 [urtE] + urtD/HB776_18720 [urtD] + urtC/HB776_18080 [urtC]/HB776_18725 [urtC] + urtB/HB776_18085 [urtB]/HB776_18735 [urtB] + urtA group (urtA, HB776_18090 [urtA], HB776_18730 [urtA], HB776_18745 [urtA], HB776_10725 [urtA]) (relation type not given).
* Sucrose/Maltose/alpha,alpha-Trehalose is linked to ugpC (relation type not given).
* Cellobiose is linked to ugpC (relation type not given).
* alpha-1,5-L-Arabinobiose/alpha-1,5-L-Arabinotriose/alpha-1,5-L-Arabinotetraose is linked to ugpC (relation type not given).
* Chitobiose is linked to ugpC (relation type not given).
* Phospholipid is linked to the complex of HB776_14570 [mlaF]/HB776_18680 [mlaF] + HB776_14575 [mlaE]/HB776_18685 [mlaE] + HB776_14565 [mlaD]/HB776_18675 [mlaD] (relation type not given).
* D-Glucose/D-Mannose is linked to ugpC (relation type not given).
* Adenosine/Inosine/Uridine is linked to the complex of HB776_14885 [bmpA] + HB776_14880 [nupC] + HB776_14870 [nupA] + HB776_14875 [nupB] (relation type not given).
* AI-2/D-Ribose/D-Xylose is linked to the complex of HB776_16370 [rbsA]/HB776_16420 [rbsA] + HB776_16360 [rbsC] group (HB776_16360 [rbsC], HB776_16425 [rbsC], HB776_16430 [rbsC], HB776_16365 [rbsC]) + HB776_16355 [rbsB]/HB776_16435 [rbsB] (relation type not given).
* Biotin is linked to HB776_08925 [bioY] (relation type not given).
* Biotin is linked to HB776_08925 [bioY] (relation type not given).
* sn-Glycerol 3-phosphate is linked to the complex of HB776_24645 [ugpC] + ugpE + ugpA + ugpB (relation type not given).
* Glycerol is linked to the complex of HB776_27940 [glpS] + HB776_27955 [glpQ] + HB776_27950 [glpP] + HB776_27965 [glpV] + HB776_27945 [glpT] (relation type not given).

Genes
* cysP (HB776_15845): thiosulfate ABC transporter substrate-binding protein CysP [K02048]
* HB776_15820: sulfate ABC transporter substrate-binding protein [K23163]
* cysT (HB776_15815): sulfate ABC transporter permease subunit CysT [K02046]
* cysT (HB776_15850): sulfate ABC transporter permease subunit CysT [K02046]
* cysW (HB776_15810): sulfate ABC transporter permease subunit CysW [K02047]
* cysW (HB776_15855): sulfate ABC transporter permease subunit CysW [K02047]
* HB776_15805: sulfate ABC transporter ATP-binding protein [K02045; EC 7.3.2.3]
* HB776_13625: ABC transporter substrate-binding protein [K15576]
* HB776_14810: ABC transporter substrate-binding protein [K15576]
* ntrB (HB776_13620): nitrate ABC transporter permease [K15577]
* ntrB (HB776_14805): nitrate ABC transporter permease [K15577]
* HB776_13615: ABC transporter ATP-binding protein [K15578; EC 7.3.2.4]
* HB776_14800: ABC transporter ATP-binding protein [K15578; EC 7.3.2.4]
* HB776_02505: ABC transporter substrate-binding protein [K15551]
* HB776_00460: sulfonate ABC transporter substrate-binding protein [K15553]
* HB776_00390: aliphatic sulfonate ABC transporter substrate-binding protein [K15553]
* HB776_07440: ABC transporter substrate-binding protein [K15553]
* HB776_09270: ABC transporter substrate-binding protein [K15553]
* HB776_12110: aliphatic sulfonate ABC transporter substrate-binding protein [K15553]
* HB776_12115: aliphatic sulfonate ABC transporter substrate-binding protein [K15553]
* HB776_27725: aliphatic sulfonate ABC transporter substrate-binding protein [K15553]
* HB776_28260: ABC transporter substrate-binding protein [K15553]
* HB776_02045: ABC transporter substrate-binding protein [K15553]
* HB776_07400: ABC transporter substrate-binding protein [K15553]
* HB776_02860: ABC transporter substrate-binding protein [K15553]
* HB776_00475: ABC transporter substrate-binding protein [K15553]
* HB776_09355: ABC transporter substrate-binding protein [K15553]
* HB776_00400: ABC transporter permease subunit [K15554]
* HB776_09260: ABC transporter permease [K15554]
* HB776_09255: ABC transporter permease [K15554]
* ssuC (HB776_22770): aliphatic sulfonate ABC transporter permease SsuC [K15554]
* HB776_27720: ABC transporter permease [K15554]
* HB776_00465: ABC transporter permease [K15554]
* HB776_02035: ABC transporter permease [K15554]
* HB776_07405: ABC transporter permease subunit [K15554]
* HB776_09360: ABC transporter permease [K15554]
* HB776_02850: ABC transporter permease [K15554]
* HB776_00395: ABC transporter ATP-binding protein [K15555; EC 7.6.2.14]
* HB776_09265: ABC transporter ATP-binding protein [K15555; EC 7.6.2.14]
* HB776_22765: ATP-binding cassette domain-containing protein [K15555; EC 7.6.2.14]
* HB776_27715: ABC transporter ATP-binding protein [K15555; EC 7.6.2.14]
* HB776_02040: ABC transporter ATP-binding protein [K15555; EC 7.6.2.14]
* HB776_07410: ABC transporter ATP-binding protein [K15555; EC 7.6.2.14]
* HB776_00470: ABC transporter ATP-binding protein [K15555; EC 7.6.2.14]
* HB776_02845: ABC transporter ATP-binding protein [K15555; EC 7.6.2.14]
* HB776_09365: ABC transporter ATP-binding protein [K15555; EC 7.6.2.14]
* HB776_14920: ABC transporter substrate-binding protein [K02020]
* modB (HB776_27000): molybdate ABC transporter permease subunit [K02018]
* modC (HB776_26995): molybdenum ABC transporter ATP-binding protein [K02017; EC 7.3.2.5]
* HB776_19600: Fe(3+) ABC transporter substrate-binding protein [K02012]
* HB776_19605: iron ABC transporter permease [K02011]
* HB776_05095: polyamine ABC transporter substrate-binding protein [K11073]
* HB776_19635: ABC transporter permease [K11074]
* HB776_19640: ABC transporter permease subunit [K11075]
* HB776_19645: ABC transporter ATP-binding protein [K11076; EC 7.6.2.16]
* HB776_02835: ABC transporter permease subunit [K05845]
* HB776_02840: ATP-binding cassette domain-containing protein [K05847; EC 7.6.2.9]
* ugpC (HB776_05310): sn-glycerol-3-phosphate ABC transporter ATP-binding protein UgpC [K10112; EC 7.5.2.-]
* HB776_14565: MCE family protein [K02067]
* HB776_18675: MCE family protein [K02067]
* HB776_14575: ABC transporter permease [K02066]
* HB776_18685: MlaE family lipid ABC transporter permease subunit [K02066]
* HB776_14570: ABC transporter ATP-binding protein [K02065]
* HB776_18680: ATP-binding cassette domain-containing protein [K02065]
* HB776_14885: BMP family ABC transporter substrate-binding protein [K07335]
* HB776_14875: ABC transporter permease [K23535]
* HB776_14880: ABC transporter permease [K23536]
* HB776_14870: ABC transporter ATP-binding protein [K23537]
* HB776_16355: sugar ABC transporter substrate-binding protein [K10439]
* HB776_16435: sugar ABC transporter substrate-binding protein [K10439]
* HB776_16360: ABC transporter permease [K10440]
* HB776_16425: ABC transporter permease [K10440]
* HB776_16430: ABC transporter permease [K10440]
* HB776_16365: ABC transporter permease [K10440]
* HB776_16370: sugar ABC transporter ATP-binding protein [K10441; EC 7.5.2.7]
* HB776_16420: sugar ABC transporter ATP-binding protein [K10441; EC 7.5.2.7]
* HB776_27965: carbohydrate ABC transporter substrate-binding protein [K17321]
* HB776_27950: sugar ABC transporter permease [K17322]
* HB776_27955: carbohydrate ABC transporter permease [K17323]
* HB776_27940: ABC transporter ATP-binding protein [K17324]
* HB776_27945: ABC transporter ATP-binding protein [K17325]
* ugpB (HB776_22535): sn-glycerol-3-phosphate ABC transporter substrate-binding protein UgpB [K05813]
* ugpB (HB776_24660): sn-glycerol-3-phosphate ABC transporter substrate-binding protein UgpB [K05813]
* ugpA (HB776_24655): sn-glycerol-3-phosphate ABC transporter permease UgpA [K05814]
* ugpE (HB776_24650): sn-glycerol-3-phosphate ABC transporter permease UgpE [K05815]
* HB776_24645: sn-glycerol-3-phosphate import ATP-binding protein UgpC [K05816; EC 7.6.2.10]
* pstS (HB776_26170): phosphate ABC transporter substrate-binding protein PstS [K02040]
* pstC (HB776_26175): phosphate ABC transporter permease subunit PstC [K02037]
* pstA (HB776_26180): phosphate ABC transporter permease PstA [K02038]
* pstB (HB776_26185): phosphate ABC transporter ATP-binding protein PstB [K02036; EC 7.3.2.1]
* phnD (HB776_29330): phosphonate ABC transporter substrate-binding protein [K02044]
* phnE (HB776_29335): phosphonate ABC transporter, permease protein PhnE [K02042]
* phnE (HB776_29340): phosphonate ABC transporter, permease protein PhnE [K02042]
* phnC (HB776_29325): phosphonate ABC transporter ATP-binding protein [K02041; EC 7.3.2.2]
* HB776_20115: amino acid ABC transporter substrate-binding protein [K10001]
* HB776_20105: amino acid ABC transporter permease [K10002]
* HB776_20110: amino acid ABC transporter permease [K10003]
* HB776_20100: amino acid ABC transporter ATP-binding protein [K10004; EC 7.4.2.1]
* HB776_08160: amino acid ABC transporter substrate-binding protein [K09969]
* HB776_22580: amino acid ABC transporter substrate-binding protein [K09969]
* HB776_08155: ABC transporter permease subunit [K09970]
* HB776_08150: amino acid ABC transporter permease [K09971]
* HB776_08145: amino acid ABC transporter ATP-binding protein [K09972; EC 7.4.2.1]
* HB776_04835: ABC transporter substrate-binding protein [K01999]
* HB776_08080: ABC transporter substrate-binding protein [K01999]
* HB776_00720: ABC transporter substrate-binding protein [K01999]
* HB776_00905: ABC transporter substrate-binding protein [K01999]
* HB776_01370: ABC transporter substrate-binding protein [K01999]
* HB776_02490: ABC transporter substrate-binding protein [K01999]
* HB776_02820: ABC transporter substrate-binding protein [K01999]
* HB776_06680: ABC transporter substrate-binding protein [K01999]
* HB776_08845: ABC transporter substrate-binding protein [K01999]
* HB776_01695: ABC transporter substrate-binding protein [K01999]
* HB776_01760: ABC transporter substrate-binding protein [K01999]
* HB776_01765: ABC transporter substrate-binding protein [K01999]
* HB776_03230: ABC transporter substrate-binding protein [K01999]
* HB776_03280: branched-chain amino acid ABC transporter substrate-binding protein [K01999]
* HB776_03320: ABC transporter substrate-binding protein [K01999]
* HB776_09445: amino acid ABC transporter substrate-binding protein [K01999]
* HB776_09490: ABC transporter substrate-binding protein [K01999]
* HB776_13320: branched-chain amino acid ABC transporter substrate-binding protein [K01999]
* HB776_13325: branched-chain amino acid ABC transporter substrate-binding protein [K01999]
* HB776_13515: ABC transporter substrate-binding protein [K01999]
* HB776_13895: ABC transporter substrate-binding protein [K01999]
* HB776_13935: ABC transporter substrate-binding protein [K01999]
* HB776_14735: ABC transporter substrate-binding protein [K01999]
* HB776_17900: amino acid ABC transporter substrate-binding protein [K01999]
* HB776_21425: ABC transporter substrate-binding protein [K01999]
* HB776_21550: ABC transporter substrate-binding protein [K01999]
* HB776_22255: ABC transporter substrate-binding protein [K01999]
* HB776_23145: ABC transporter substrate-binding protein [K01999]
* HB776_27075: ABC transporter substrate-binding protein [K01999]
* HB776_25485: branched-chain amino acid ABC transporter substrate-binding protein [K01999]
* HB776_25725: ABC transporter substrate-binding protein [K01999]
* HB776_18460: ABC transporter substrate-binding protein [K01999]
* HB776_19210: ABC transporter substrate-binding protein [K01999]
* HB776_21820: amino acid ABC transporter substrate-binding protein [K01999]
* HB776_21935: ABC transporter substrate-binding protein [K01999]
* HB776_15910: ABC transporter substrate-binding protein [K01999]
* HB776_15965: ABC transporter substrate-binding protein [K01999]
* HB776_15970: ABC transporter substrate-binding protein [K01999]
* HB776_15975: ABC transporter substrate-binding protein [K01999]
* HB776_15985: ABC transporter substrate-binding protein [K01999]
* HB776_16015: ABC transporter substrate-binding protein [K01999]
* HB776_16020: ABC transporter substrate-binding protein [K01999]
* HB776_16505: ABC transporter substrate-binding protein [K01999]
* HB776_16540: ABC transporter substrate-binding protein [K01999]
* HB776_10595: ABC transporter substrate-binding protein [K01999]
* HB776_10600: ABC transporter substrate-binding protein [K01999]
* HB776_15255: amino acid ABC transporter substrate-binding protein [K01999]
* HB776_15380: amino acid ABC transporter substrate-binding protein [K01999]
* HB776_15450: ABC transporter substrate-binding protein [K01999]
* HB776_15980: ABC transporter substrate-binding protein [K01999]
* HB776_25915: ABC transporter substrate-binding protein [K01999]
* HB776_00480: amino acid ABC transporter substrate-binding protein [K01999]
* HB776_17920: ABC transporter substrate-binding protein [K01999]
* HB776_27590: ABC transporter substrate-binding protein [K01999]
* HB776_27845: amino acid ABC transporter substrate-binding protein [K01999]
* HB776_28640: ABC transporter substrate-binding protein [K01999]
* HB776_28880: ABC transporter substrate-binding protein [K01999]
* HB776_29260: amino acid ABC transporter substrate-binding protein [K01999]
* HB776_30665: ABC transporter substrate-binding protein [K01999]
* HB776_30670: ABC transporter substrate-binding protein [K01999]
* HB776_04840: ABC transporter permease [K01997]
* HB776_08075: branched-chain amino acid ABC transporter permease [K01997]
* HB776_00715: branched-chain amino acid ABC transporter permease [K01997]
* HB776_01690: branched-chain amino acid ABC transporter permease [K01997]
* HB776_03240: branched-chain amino acid ABC transporter permease [K01997]
* HB776_03275: branched-chain amino acid ABC transporter permease [K01997]
* HB776_03325: branched-chain amino acid ABC transporter permease [K01997]
* HB776_09440: branched-chain amino acid ABC transporter permease [K01997]
* HB776_09485: branched-chain amino acid ABC transporter permease [K01997]
* HB776_13300: branched-chain amino acid ABC transporter permease LivH [K01997]
* HB776_13890: branched-chain amino acid ABC transporter permease [K01997]
* HB776_17895: branched-chain amino acid ABC transporter permease [K01997]
* HB776_17965: branched-chain amino acid ABC transporter permease [K01997]
* HB776_21435: branched-chain amino acid ABC transporter permease [K01997]
* HB776_22250: branched-chain amino acid ABC transporter permease [K01997]
* HB776_25930: branched-chain amino acid ABC transporter permease [K01997]
* HB776_25490: branched-chain amino acid ABC transporter permease [K01997]
* HB776_25730: branched-chain amino acid ABC transporter permease [K01997]
* HB776_18455: branched-chain amino acid ABC transporter permease [K01997]
* HB776_19215: branched-chain amino acid ABC transporter permease [K01997]
* HB776_21815: branched-chain amino acid ABC transporter permease [K01997]
* HB776_16000: branched-chain amino acid ABC transporter permease [K01997]
* HB776_16500: branched-chain amino acid ABC transporter permease [K01997]
* HB776_16535: branched-chain amino acid ABC transporter permease [K01997]
* HB776_10590: branched-chain amino acid ABC transporter permease [K01997]
* HB776_15250: branched-chain amino acid ABC transporter permease [K01997]
* HB776_15375: branched-chain amino acid ABC transporter permease [K01997]
* HB776_15440: branched-chain amino acid ABC transporter permease [K01997]
* HB776_00495: branched-chain amino acid ABC transporter permease [K01997]
* HB776_27840: branched-chain amino acid ABC transporter permease [K01997]
* HB776_28645: branched-chain amino acid ABC transporter permease [K01997]
* HB776_28875: branched-chain amino acid ABC transporter permease [K01997]
* HB776_29255: branched-chain amino acid ABC transporter permease [K01997]
* HB776_30680: branched-chain amino acid ABC transporter permease [K01997]
* HB776_08070: branched-chain amino acid ABC transporter ATP-binding protein/permease [K01995]
* HB776_00710: branched-chain amino acid ABC transporter permease [K01998]
* HB776_01685: branched-chain amino acid ABC transporter permease [K01998]
* HB776_03235: branched-chain amino acid ABC transporter permease [K01998]
* HB776_03270: branched-chain amino acid ABC transporter permease [K01998]
* HB776_03330: branched-chain amino acid ABC transporter permease [K01998]
* HB776_09435: branched-chain amino acid ABC transporter permease [K01998]
* HB776_09480: branched-chain amino acid ABC transporter permease [K01998]
* livM (HB776_13305): high-affinity branched-chain amino acid ABC transporter permease LivM [K01998]
* HB776_13885: branched-chain amino acid ABC transporter ATP-binding protein/permease [K01995]
* HB776_17890: branched-chain amino acid ABC transporter ATP-binding protein/permease [K01995]
* HB776_17960: branched-chain amino acid ABC transporter permease [K01998]
* HB776_21430: branched-chain amino acid ABC transporter permease [K01998]
* HB776_22245: branched-chain amino acid ABC transporter permease [K01998]
* HB776_25935: branched-chain amino acid ABC transporter permease [K01998]
* HB776_25735: branched-chain amino acid ABC transporter permease [K01998]
* HB776_18450: branched-chain amino acid ABC transporter permease [K01998]
* HB776_19220: branched-chain amino acid ABC transporter ATP-binding protein/permease [K01995]
* HB776_21810: branched-chain amino acid ABC transporter permease [K01998]
* HB776_16005: branched-chain amino acid ABC transporter ATP-binding protein/permease [K01995]
* HB776_16530: branched-chain amino acid ABC transporter permease [K01998]
* HB776_10585: branched-chain amino acid ABC transporter permease [K01998]
* HB776_15245: branched-chain amino acid ABC transporter permease [K01998]
* HB776_15370: branched-chain amino acid ABC transporter permease [K01998]
* HB776_15435: branched-chain amino acid ABC transporter permease [K01998]
* HB776_16495: ATP-binding cassette domain-containing protein [K01995]
* HB776_27835: branched-chain amino acid ABC transporter permease [K01998]
* HB776_28650: branched-chain amino acid ABC transporter permease [K01998]
* HB776_28870: branched-chain amino acid ABC transporter permease [K01998]
* HB776_29250: branched-chain amino acid ABC transporter permease [K01998]
* HB776_30675: branched-chain amino acid ABC transporter permease [K01998]
* HB776_00500: branched-chain amino acid ABC transporter permease [K01998]
* HB776_00705: ABC transporter ATP-binding protein [K01995]
* HB776_04845: ABC transporter ATP-binding protein [K01995]
* HB776_01680: ABC transporter ATP-binding protein [K01995]
* HB776_03250: ABC transporter ATP-binding protein [K01995]
* HB776_03265: ABC transporter ATP-binding protein [K01995]
* HB776_03335: ABC transporter ATP-binding protein [K01995]
* HB776_09430: ABC transporter ATP-binding protein [K01995]
* HB776_09475: ABC transporter ATP-binding protein [K01995]
* HB776_13310: ABC transporter ATP-binding protein [K01995]
* HB776_15240: ABC transporter ATP-binding protein [K01995]
* HB776_17955: ABC transporter ATP-binding protein [K01995]
* HB776_21420: ABC transporter ATP-binding protein [K01995]
* HB776_22240: ABC transporter ATP-binding protein [K01995]
* HB776_25920: ABC transporter ATP-binding protein [K01995]
* HB776_25500: ABC transporter ATP-binding protein [K01995]
* HB776_25740: ABC transporter ATP-binding protein [K01995]
* HB776_18445: ABC transporter ATP-binding protein [K01995]
* HB776_21805: ABC transporter ATP-binding protein [K01995]
* HB776_16525: ABC transporter ATP-binding protein [K01995]
* HB776_00485: ABC transporter ATP-binding protein [K01995]
* HB776_10610: ABC transporter ATP-binding protein [K01995]
* HB776_15365: ABC transporter ATP-binding protein [K01995]
* HB776_15430: ABC transporter ATP-binding protein [K01995]
* HB776_27830: ABC transporter ATP-binding protein [K01995]
* HB776_28655: ABC transporter ATP-binding protein [K01995]
* HB776_28865: ABC transporter ATP-binding protein [K01995]
* HB776_29245: ABC transporter ATP-binding protein [K01995]
* HB776_30690: ABC transporter ATP-binding protein [K01995]
* HB776_08065: ABC transporter ATP-binding protein [K01996]
* HB776_00490: ABC transporter ATP-binding protein [K01996]
* HB776_00700: ABC transporter ATP-binding protein [K01996]
* HB776_04850: ABC transporter ATP-binding protein [K01996]
* HB776_01675: ABC transporter ATP-binding protein [K01996]
* HB776_03260: ABC transporter ATP-binding protein [K01996]
* HB776_03225: ABC transporter ATP-binding protein [K01996]
* HB776_03340: ABC transporter ATP-binding protein [K01996]
* HB776_09425: ABC transporter ATP-binding protein [K01996]
* HB776_09470: ABC transporter ATP-binding protein [K01996]
* HB776_13315: ABC transporter ATP-binding protein [K01996]
* HB776_15235: ABC transporter ATP-binding protein [K01996]
* HB776_13880: ABC transporter ATP-binding protein [K01996]
* HB776_17885: ABC transporter ATP-binding protein [K01996]
* HB776_17950: ABC transporter ATP-binding protein [K01996]
* HB776_21415: ABC transporter ATP-binding protein [K01996]
* HB776_22235: ABC transporter ATP-binding protein [K01996]
* HB776_25925: ABC transporter ATP-binding protein [K01996]
* HB776_25505: ABC transporter ATP-binding protein [K01996]
* HB776_25745: ABC transporter ATP-binding protein [K01996]
* HB776_18440: ABC transporter ATP-binding protein [K01996]
* HB776_19225: ABC transporter ATP-binding protein [K01996]
* HB776_21800: ABC transporter ATP-binding protein [K01996]
* HB776_16010: ABC transporter ATP-binding protein [K01996]
* HB776_16520: ABC transporter ATP-binding protein [K01996]
* HB776_10605: ABC transporter ATP-binding protein [K01996]
* HB776_15360: ABC transporter ATP-binding protein [K01996]
* HB776_15425: ABC transporter ATP-binding protein [K01996]
* HB776_27825: ABC transporter ATP-binding protein [K01996]
* HB776_28660: ABC transporter ATP-binding protein [K01996]
* HB776_28860: ABC transporter ATP-binding protein [K01996]
* HB776_29240: ABC transporter ATP-binding protein [K01996]
* HB776_30685: ABC transporter ATP-binding protein [K01996]
* HB776_00380: methionine ABC transporter substrate-binding protein [K02073]
* HB776_09500: MetQ/NlpA family ABC transporter substrate-binding protein [K02073]
* HB776_09510: MetQ/NlpA family ABC transporter substrate-binding protein [K02073]
* HB776_12095: MetQ/NlpA family ABC transporter substrate-binding protein [K02073]
* HB776_12120: methionine-binding protein [K02073]
* HB776_12100: ABC transporter permease [K02072]
* HB776_12105: methionine ABC transporter ATP-binding protein [K02071]
* urtA (HB776_14720): urea ABC transporter substrate-binding protein [K11959]
* HB776_18090: transporter substrate-binding protein [K11959]
* HB776_18730: ABC transporter substrate-binding protein [K11959]
* HB776_18745: substrate-binding domain-containing protein [K11959]
* HB776_10725: ABC transporter substrate-binding protein [K11959]
* urtA (HB776_30910): urea ABC transporter substrate-binding protein [K11959]
* urtB (HB776_14715): urea ABC transporter permease subunit UrtB [K11960]
* HB776_18085: branched-chain amino acid ABC transporter permease [K11960]
* HB776_18735: branched-chain amino acid ABC transporter permease [K11960]
* urtB (HB776_30915): urea ABC transporter permease subunit UrtB [K11960]
* urtC (HB776_14710): urea ABC transporter permease subunit UrtC [K11961]
* HB776_18080: branched-chain amino acid ABC transporter permease [K11961]
* HB776_18725: branched-chain amino acid ABC transporter permease [K11961]
* urtC (HB776_30920): urea ABC transporter permease subunit UrtC [K11961]
* urtD (HB776_14705): urea ABC transporter ATP-binding protein UrtD [K11962]
* HB776_18720: ABC transporter ATP-binding protein [K11962]
* urtD (HB776_30925): urea ABC transporter ATP-binding protein UrtD [K11962]
* urtE (HB776_14700): urea ABC transporter ATP-binding subunit UrtE [K11963]
* HB776_18070: ABC transporter ATP-binding protein [K11963]
* urtE (HB776_30930): urea ABC transporter ATP-binding subunit UrtE [K11963]
* HB776_18715: ABC transporter ATP-binding protein [K11963]
* HB776_30785: ABC transporter substrate-binding protein [K13893]
* HB776_30790: ABC transporter substrate-binding protein [K13893]
* HB776_30795: microcin C ABC transporter permease YejB [K13894]
* HB776_30800: ABC transporter permease [K13895]
* HB776_30805: ABC transporter ATP-binding protein [K13896]
* HB776_08925: biotin transporter BioY [K03523]
* HB776_06515: lipoprotein-releasing ABC transporter permease subunit [K09808]
* HB776_06520: ABC transporter ATP-binding protein [K09810; EC 7.6.2.-]
* ccmD (HB776_23515): heme exporter protein CcmD [K02196]
* HB776_23520: heme ABC transporter permease [K02195]
* ccmB (HB776_23525): heme exporter protein CcmB [K02194]
* ccmA (HB776_23530): heme ABC exporter ATP-binding protein CcmA [K02193; EC 7.6.2.5]
* lptF (HB776_10215): LPS export ABC transporter permease LptF [K07091]
* lptG (HB776_10220): LPS export ABC transporter permease LptG [K11720]
* lptB (HB776_24605): LPS export ABC transporter ATP-binding protein [K06861; EC 7.5.2.5]
* HB776_20640: ABC transporter permease [K09811]
* ftsE (HB776_20645): cell division ATP-binding protein FtsE [K09812]
* HB776_03435: ABC transporter ATP-binding protein [K11085; EC 7.5.2.6]
* HB776_05040: ABC transporter ATP-binding protein/permease [K24821]
* HB776_22745: type I secretion system permease/ATPase [K12536]
* HB776_25695: type I secretion system permease/ATPase [K12536]
* HB776_10470: type I secretion system permease/ATPase [K12536]
* HB776_30635: type I secretion system permease/ATPase [K12536]
* HB776_25140: ABC transporter ATP-binding protein/permease [K02471]
* HB776_29575: ABC transporter ATP-binding protein/permease [K02471]

The pathway described above: ABC transporters - Tardiphaga robiniae
KEGG pathway trb02010
Class: Environmental Information Processing > Membrane transport
